Organism: Woeseia oceani. Proteins placed by automatic annotation (unreviewed entries).

Member: preQ1 synthase (EC 1.7.1.13). Genes: queF (BA177_05585, A0A193LE45)
  7-aminomethyl-7-carbaguanine + 2 NADP(+) = 7-cyano-7-carbaguanine + 2 NADPH + 3 H(+) [RHEA:13409]
Member: tRNA-guanosine(34) preQ1 transglycosylase (EC 2.4.2.29). Genes: tgt (BA177_05915, A0A193LE68)
  7-aminomethyl-7-carbaguanine + guanosine(34) in tRNA = 7-aminomethyl-7-carbaguanosine(34) in tRNA + guanine [RHEA:24104]
Member: S-adenosylmethionine:tRNA ribosyltransferase-isomerase (EC 2.4.99.17). Genes: queA (BA177_05910, A0A193LEC3)
  7-aminomethyl-7-carbaguanosine(34) in tRNA + S-adenosyl-L-methionine = epoxyqueuosine(34) in tRNA + adenine + L-methionine + 2 H(+) [RHEA:32155]
Member: epoxyqueuosine reductase (EC 1.17.99.6). Genes: queG (BA177_10890, A0A193LKS3)
  epoxyqueuosine(34) in tRNA + AH2 = queuosine(34) in tRNA + A + H2O [RHEA:32159]

Pathway: tRNA-queuosine biosynthesis (trna modification) in Woeseia oceani.
